AGORA2 Turicibacter sanguinis ERR1022280: Pyrimidine catabolism
Organism: Turicibacter sanguinis ERR1022280
12 reactions and 10 genes.

reaction | equation | compartment | EC | gene rule | PMID
DUTP Diphosphatase | dUTP + H2O -> dUMP + H+ + Diphosphate | cytosol | 3.6.1.-, 3.6.1.23, 3.6.1.9 | ERR1022280.contigs.RAST.CDS.327 | -
DCMP Deaminase | dCMP + H2O + H+ <-> dUMP + Ammonium | cytosol | 3.5.4.12 | ERR1022280.contigs.RAST.CDS.1489 | -
5-Nucleotidase (dUMP) | dUMP + H2O -> Deoxyuridine + phosphate | cytosol | 3.1.3.5, 3.1.3.89 | (ERR1022280.contigs.RAST.CDS.2762 or ERR1022280.contigs.RAST.CDS.1854 or ERR1022280.contigs.RAST.CDS.2764) or ERR1022280.contigs.RAST.CDS.2709 | -
5-Nucleotidase (UMP) | H2O + UMP -> phosphate + Uridine | cytosol | 3.1.3.5 | ERR1022280.contigs.RAST.CDS.2762 or ERR1022280.contigs.RAST.CDS.2764 or ERR1022280.contigs.RAST.CDS.1854 | -
Pyrimidine-Nucleoside Phosphorylase (Uracil) | phosphate + Uridine <-> alpha-D-Ribose 1-phosphate + uracil | cytosol | 2.4.2.2, 2.4.2.3 | ERR1022280.contigs.RAST.CDS.2833 | -
pyrimidine nucleoside phosphorylase cytosine | cytosine + alpha-D-Ribose 1-phosphate <-> Cytidine + phosphate | cytosol | 2.4.2.2 | ERR1022280.contigs.RAST.CDS.2833 | -
Cytidine Deaminase | Cytidine + H2O + H+ -> Ammonium + Uridine | cytosol | 3.5.4.5 | ERR1022280.contigs.RAST.CDS.2400 or ERR1022280.contigs.RAST.CDS.2057 | -
5-Nucleotidase (CMP) | CMP + H2O -> Cytidine + phosphate | cytosol | 3.1.3.5, 3.1.3.91 | ERR1022280.contigs.RAST.CDS.2762 or ERR1022280.contigs.RAST.CDS.1854 or ERR1022280.contigs.RAST.CDS.2764 | -
5-Nucleotidase (dTMP) | dTMP + H2O -> phosphate + Thymidine | cytosol | 3.1.3.35, 3.1.3.5, 3.1.3.89 | ERR1022280.contigs.RAST.CDS.2762 or ERR1022280.contigs.RAST.CDS.1854 or ERR1022280.contigs.RAST.CDS.2764 | -
Deoxycytidine Deaminase | Deoxycytidine + H2O + H+ -> Deoxyuridine + Ammonium | cytosol | 3.5.4.5 | ERR1022280.contigs.RAST.CDS.2400 or ERR1022280.contigs.RAST.CDS.2057 | -
5-Nucleotidase (dCMP) | dCMP + H2O -> Deoxycytidine + phosphate | cytosol | 3.1.3.5, 3.1.3.89 | ERR1022280.contigs.RAST.CDS.2762 or ERR1022280.contigs.RAST.CDS.2764 or ERR1022280.contigs.RAST.CDS.1854 | -
ATP:Deoxycitidine 5-Phosphotransferase | ATP + Deoxycytidine -> ADP + dCMP + H+ | cytosol | 2.7.1.74 | ERR1022280.contigs.RAST.CDS.1256 | -

Genes: ERR1022280.contigs.RAST.CDS.2400, ERR1022280.contigs.RAST.CDS.2057, ERR1022280.contigs.RAST.CDS.1489, ERR1022280.contigs.RAST.CDS.327, ERR1022280.contigs.RAST.CDS.2762, ERR1022280.contigs.RAST.CDS.1854, ERR1022280.contigs.RAST.CDS.2764, ERR1022280.contigs.RAST.CDS.2709, ERR1022280.contigs.RAST.CDS.2833, ERR1022280.contigs.RAST.CDS.1256